L-alanine degradation via dehydrogenase pathway in Microlunatus phosphovorus NM-1

Class: Amino-acid degradation. Proteins placed by automatic annotation (unreviewed entries).

Sub-pathway: NH(3) and pyruvate from L-alanine
Step 1 of 1: alanine dehydrogenase (EC 1.4.1.1). Genes: ald (MLP_09840, F5XMS5), ald (MLP_17490, F5XS82)
  L-alanine + NAD(+) + H2O = pyruvate + NH4(+) + NADH + H(+) [RHEA:18405]
